Heme O biosynthesis in Microbacterium kyungheense

Class: Porphyrin-containing compound metabolism. Proteins placed by automatic annotation (unreviewed entries).

Sub-pathway: heme O from protoheme
Step 1 of 1: heme o synthase (EC 2.5.1.141). Genes: ctaB (FB391_1307, A0A543FMD5)
  heme b + (2E,6E)-farnesyl diphosphate + H2O = Fe(II)-heme o + diphosphate [RHEA:28070]
